A KEGG organism pathway
Organism: Rugosibacter aromaticivorans (Prokaryotes > Bacteria > Betaproteobacteria > Rugosibacter)
Derived from the reference map by orthology, which does not show that the pathway is active here.

[Reaction sequence 1 (genes listed for only part of it)]
1. D-Glucose 1-phosphate => UDP-glucose. UTP + D-Glucose 1-phosphate <=> Diphosphate + UDP-glucose (R00289, EC 2.7.7.9). Catalysed by UTP--glucose-1-phosphate uridylyltransferase: PG1C_04500.
2. UDP-glucose => Amylose. Reaction R00292. No gene is listed for this step.
3. From the substrate of step 1: D-Glucose 1-phosphate => ADP-glucose. ATP + D-Glucose 1-phosphate <=> Diphosphate + ADP-glucose (R00948, EC 2.7.7.27). Catalysed by glucose-1-phosphate adenylyltransferase: glgC (PG1C_05960).
4. ADP-glucose => Amylose. ADP-glucose + Amylose <=> ADP + Amylose (R02421, EC 2.4.1.21). Catalysed by starch synthase: PG1C_05920.
5. Amylose <=> Starch (R02110, EC 2.4.1.18). Catalysed by 1,4-alpha-glucan branching enzyme: PG1C_05990.

[Reaction sequence 2]
1. Starch => D-Glucose 1-phosphate. Starch + Orthophosphate <=> Amylose + D-Glucose 1-phosphate (R02111, EC 2.4.1.1). Catalysed by glycogen phosphorylase: PG1C_05945; 4-alpha-glucanotransferase: PG1C_05950.
2. D-Glucose 1-phosphate <=> D-Glucose 6-phosphate (R08639, EC 5.4.2.2). Catalysed by phosphoglucomutase: PG1C_13865; phosphomannomutase / phosphoglucomutase: PG1C_13465.

[Further reactions]
* D-Glucose 1-phosphate => CDP-glucose. CTP + D-Glucose 1-phosphate <=> Diphosphate + CDP-glucose (R00956, EC 2.7.7.33). Catalysed by glucose-1-phosphate cytidylyltransferase: PG1C_08975.
* D-Glucose => D-Glucose 6-phosphate. ATP + D-Glucose <=> ADP + D-Glucose 6-phosphate (R00299, EC 2.7.1.2). Catalysed by glucokinase: PG1C_06000.
* D-Glucose 6-phosphate <=> D-Fructose 6-phosphate (R00771, EC 5.3.1.9). Catalysed by glucose-6-phosphate isomerase: pgi (PG1C_05940).
* Maltose => D-Glucose + Amylose. Amylose + n D-Glucose <=> n Maltose (R05196, EC 2.4.1.25). Catalysed by 4-alpha-glucanotransferase: PG1C_05950.

This pathway is Starch and sucrose metabolism - Rugosibacter aromaticivorans.
KEGG pathway rbu00500
Class: Metabolism > Carbohydrate metabolism

[Modules complete in this genome]
* Glycogen biosynthesis, glucose-1P => glycogen/starch (M00854)
